# beta-Alanine metabolism - Cannabis sativa (hemp)
KEGG pathway csav00410
Organism: Cannabis sativa (hemp) (Eukaryotes > Plants > Eudicots > Hemp family)
Projected from a reference pathway through KEGG orthologs, so not all of it need apply to this organism.
Class: Metabolism > Metabolism of other amino acids

Pyrimidine degradation, uracil => beta-alanine, thymine => 3-aminoisobutanoate (module M00046, complete in this genome):
1) Uracil <=> 5,6-Dihydrouracil. 5,6-Dihydrouracil + NADP+ <=> Uracil + NADPH + H+ (R00978, EC 1.3.1.2). Catalysed by dihydropyrimidine dehydrogenase (NADP+): 115697488.
2) 5,6-Dihydrouracil <=> 3-Ureidopropionate. 5,6-Dihydrouracil + H2O <=> 3-Ureidopropionate (R02269, EC 3.5.2.2). Catalysed by dihydropyrimidinase: 115709025.
3) 3-Ureidopropionate <=> beta-Alanine. 3-Ureidopropionate + H2O <=> beta-Alanine + CO2 + Ammonia (R00905, EC 3.5.1.6). Catalysed by beta-ureidopropionase: 115720568.
4) New starting compound: Thymine => (R)-5,6-Dihydrothymine. (R)-5,6-Dihydrothymine + NADP+ <=> Thymine + NADPH + H+ (R01415, EC 1.3.1.2). Catalysed by dihydropyrimidine dehydrogenase (NADP+): 115697488.
5) (R)-5,6-Dihydrothymine => (R)-3-Ureidoisobutyrate. (R)-5,6-Dihydrothymine + H2O <=> (R)-3-Ureidoisobutyrate (R03055, EC 3.5.2.2). Catalysed by dihydropyrimidinase: 115709025.
6) (R)-3-Ureidoisobutyrate => (R)-3-Amino-2-methylpropanoate. (R)-3-Ureidoisobutyrate + H2O <=> (R)-3-Amino-2-methylpropanoate + CO2 + Ammonia (R04666, EC 3.5.1.6). Catalysed by beta-ureidopropionase: 115720568.

Malonate semialdehyde pathway, propanoyl-CoA => acetyl-CoA (module M00013, partly present):
1) Propanoyl-CoA <=> Propenoyl-CoA. Propanoyl-CoA + Oxygen <=> Propenoyl-CoA + Hydrogen peroxide (R12356, EC 1.3.3.6). Catalysed by acyl-CoA oxidase: 115699150, 115715988, 133029288.
2) Propenoyl-CoA <=> 3-Hydroxypropionyl-CoA. 3-Hydroxypropionyl-CoA <=> Propenoyl-CoA + H2O (R03045, EC 4.2.1.17). Catalysed by enoyl-CoA hydratase: 115722320.
3) 3-Hydroxypropionyl-CoA <=> 3-Hydroxypropanoate. 3-Hydroxypropanoate + CoA <=> 3-Hydroxypropionyl-CoA + H2O (R03158, EC 3.1.2.4). Catalysed by 3-hydroxyisobutyryl-CoA hydrolase: 115700802, 115706279, 115706743, 115708896, 115715677.
4) 3-Hydroxypropanoate <=> 3-Oxopropanoate. 3-Hydroxypropanoate + NAD+ <=> 3-Oxopropanoate + NADH + H+ (R01608, EC 1.1.1.59). Catalysed by 3-hydroxyisobutyrate/3-hydroxypropionate dehydrogenase: 133039896.
5) 3-Oxopropanoate => Acetyl-CoA. 3-Oxopropanoate + CoA + NAD+ <=> Acetyl-CoA + CO2 + NADH + H+ (R00705, EC 1.2.1.18, 1.2.1.27). Catalysed by malonate-semialdehyde dehydrogenase (acetylating) / methylmalonate-semialdehyde dehydrogenase: 115712420, 115719268. Alternatively: 3-Oxopropanoate + CoA + NADP+ <=> Acetyl-CoA + CO2 + NADPH + H+ (R00706, EC 1.2.1.18). Catalysed by malonate-semialdehyde dehydrogenase (acetylating) / methylmalonate-semialdehyde dehydrogenase: 115712420, 115719268.

Further reactions:
beta-Alanine => Pantothenate. ATP + (R)-Pantoate + beta-Alanine <=> AMP + Diphosphate + Pantothenate (R02473, EC 6.3.2.1). Catalysed by pantoate--beta-alanine ligase: 115707186, 115713860.
L-Aspartate => beta-Alanine. L-Aspartate <=> beta-Alanine + CO2 (R00489, EC 4.1.1.15). Catalysed by glutamate decarboxylase: 115711993, 115712923, 115712924, 115721715, 115722247.
Malonyl-CoA => Acetyl-CoA. Malonyl-CoA <=> Acetyl-CoA + CO2 (R00233, EC 4.1.1.9). Catalysed by malonyl-CoA decarboxylase: 115707697.
Spermine => Spermidine + 3-Aminopropanal. Spermine + Oxygen + H2O <=> Spermidine + 3-Aminopropanal + Hydrogen peroxide (R09076, EC 1.5.3.16, 1.5.3.17). Catalysed by spermine oxidase: 115706632, 115708654; polyamine oxidase: 115711317; polyamine oxidase: 115699556.
3-Aminopropanal => beta-Alanine. 3-Aminopropanal + NAD+ + H2O <=> beta-Alanine + NADH + H+ (R00904, EC 1.2.1.3). Catalysed by aldehyde dehydrogenase (NAD+): 115695191, 115707863, 115709636, 115712756, 115714851, 115715183, 115721408; aldehyde dehydrogenase family 7 member A1: 115706478.
Spermidine => 1,3-Diaminopropane + 4-Aminobutyraldehyde. Spermidine + Oxygen + H2O <=> 1,3-Diaminopropane + 4-Aminobutyraldehyde + Hydrogen peroxide (R01914, EC 1.5.3.14). Catalysed by polyamine oxidase: 115711317.
4-Aminobutyraldehyde => 4-Aminobutanoate. 4-Aminobutyraldehyde + NAD+ + H2O <=> 4-Aminobutanoate + NADH + H+ (R02549, EC 1.2.1.3). Catalysed by aldehyde dehydrogenase (NAD+): 115695191, 115707863, 115709636, 115712756, 115714851, 115715183, 115721408; aldehyde dehydrogenase family 7 member A1: 115706478.
1,3-Diaminopropane => 3-Aminopropanal. 1,3-Diaminopropane + Oxygen + H2O <=> 3-Aminopropanal + Ammonia + Hydrogen peroxide (R03139, EC 1.4.3.21). Catalysed by primary-amine oxidase: 115704512, 115709315, 115715836, 115715965.
Spermidine => 3-Aminopropanal. Spermidine + Oxygen + H2O <=> Putrescine + 3-Aminopropanal + Hydrogen peroxide (R09077, EC 1.5.3.17). Catalysed by polyamine oxidase: 115699556.

Modules complete in this genome:
Pyrimidine degradation, uracil => beta-alanine, thymine => 3-aminoisobutanoate (M00046)
